Adenosylcobalamin biosynthesis in Anaerotruncus colihominis DSM 17241

Class: Cofactor biosynthesis. Proteins placed by automatic annotation (unreviewed entries).

Sub-pathway: cob(II)yrinate a,c-diamide from sirohydrochlorin (anaerobic route)
Step 6 of 10: cobalt-precorrin-5B (C(1))-methyltransferase (EC 2.1.1.195). Genes: cbiD (ANACOL_02050, B0PB99)
  Co-precorrin-5B + S-adenosyl-L-methionine = Co-precorrin-6A + S-adenosyl-L-homocysteine [RHEA:26285]

Sub-pathway: adenosylcobalamin from cob(II)yrinate a,c-diamide
Step 5 of 7: adenosylcobinamide-phosphate guanylyltransferase (EC 2.7.7.62); adenosylcobinamide kinase (EC 2.7.1.156). Genes: ANACOL_02042 (B0PB91)
  adenosylcob(III)inamide phosphate + GTP + H(+) = adenosylcob(III)inamide-GDP + diphosphate [RHEA:22712]
  adenosylcob(III)inamide + ATP = adenosylcob(III)inamide phosphate + ADP + H(+) [RHEA:15769]
  adenosylcob(III)inamide + GTP = adenosylcob(III)inamide phosphate + GDP + H(+) [RHEA:15765]
Step 7 of 7: adenosylcobinamide-GDP ribazoletransferase (EC 2.7.8.26). Genes: cobS (ANACOL_02041, B0PB90)
  alpha-ribazole 5'-phosphate + adenosylcob(III)inamide-GDP = adenosylcob(III)alamin 5'-phosphate + GMP + H(+) [RHEA:23560]
  alpha-ribazole + adenosylcob(III)inamide-GDP = adenosylcob(III)alamin + GMP + H(+) [RHEA:16049]

Not placed at a step:
Other members. Genes: cobJ (ANACOL_00577, B0P749), cbiN (ANACOL_01702, B0P9N4), cbiM (ANACOL_01703, B0P9N5), cobH (ANACOL_02034, B0PB83), cobQ (ANACOL_02036, B0PB85), cobD (ANACOL_02038, B0PB87), ANACOL_02040 (B0PB89), cbiE (ANACOL_02045, B0PB94), cobK (ANACOL_02046, B0PB95), cobI (ANACOL_02049, B0PB98)
